Tetrahydrofolate biosynthesis in Mariniflexile fucanivorans

Class: Cofactor biosynthesis. Proteins placed by automatic annotation (unreviewed entries).

Sub-pathway: 2-amino-4-hydroxy-6-hydroxymethyl-7,8-dihydropteridine diphosphate from 7,8-dihydroneopterin triphosphate
Step 3 of 4: dihydroneopterin aldolase (EC 4.1.2.25). Genes: EV196_101699 (A0A4R1RS33)
  7,8-dihydroneopterin = 6-hydroxymethyl-7,8-dihydropterin + glycolaldehyde [RHEA:10540]

Sub-pathway: 7,8-dihydrofolate from 2-amino-4-hydroxy-6-hydroxymethyl-7,8-dihydropteridine diphosphate and 4-aminobenzoate
Step 1 of 2: dihydropteroate synthase (EC 2.5.1.15). Genes: EV196_107251 (A0A4R1RF85)
  (7,8-dihydropterin-6-yl)methyl diphosphate + 4-aminobenzoate = 7,8-dihydropteroate + diphosphate [RHEA:19949]

Not placed at a step:
Other members. Genes: EV196_105196 (A0A4R1RHK5), EV196_105284 (A0A4R1RI36)
